Inositol phosphate metabolism - Marmota marmota marmota (Alpine marmot)
KEGG pathway mmma00562
Organism: Marmota marmota marmota (Alpine marmot) (Eukaryotes > Animals > Mammals > Rodents)
Projected from a reference pathway through KEGG orthologs, so not all of it need apply to this organism.
Class: Metabolism > Carbohydrate metabolism

## Inositol phosphate metabolism, PI=> PIP2 => Ins(1,4,5)P3 => Ins(1,3,4,5)P4 (module M00130, complete in this genome)
Step 1: 1-Phosphatidyl-D-myo-inositol => 1-Phosphatidyl-1D-myo-inositol 4-phosphate. ATP + 1-Phosphatidyl-D-myo-inositol <=> ADP + 1-Phosphatidyl-1D-myo-inositol 4-phosphate (R03361, EC 2.7.1.67). Catalysed by phosphatidylinositol 4-kinase A: Pi4ka (107154684); phosphatidylinositol 4-kinase type 2: Pi4k2b (107139160), Pi4k2a (107149941); phosphatidylinositol 4-kinase B: Pi4kb (107156809).
Step 2: 1-Phosphatidyl-1D-myo-inositol 4-phosphate => 1-Phosphatidyl-D-myo-inositol 4,5-bisphosphate. ATP + 1-Phosphatidyl-1D-myo-inositol 4-phosphate <=> ADP + 1-Phosphatidyl-D-myo-inositol 4,5-bisphosphate (R03469, EC 2.7.1.68). Catalysed by 1-phosphatidylinositol-4-phosphate 5-kinase: Pip5k1b (107148198), Pip5k1a (107156812), Pip5k1c (107157438); phosphatidylinositol-4-phosphate 5-kinase-like protein 1: Pip5kl1 (107152177).
Step 3: 1-Phosphatidyl-D-myo-inositol 4,5-bisphosphate => D-myo-Inositol 1,4,5-trisphosphate. 1-Phosphatidyl-D-myo-inositol 4,5-bisphosphate + H2O <=> D-myo-Inositol 1,4,5-trisphosphate + 1,2-Diacyl-sn-glycerol (R03435, EC 3.1.4.11). Catalysed by phosphatidylinositol phospholipase C, gamma-1: Plcg1 (107138082); phosphatidylinositol phospholipase C, delta: Plcd4 (107138699), Plcd1 (107145501), Plcd3 (107150677); phosphatidylinositol phospholipase C, beta: Plcb3 (107135966), Plcb2 (107138232), Plcb1 (107145453), 107145524; phosphatidylinositol phospholipase C, gamma-2: Plcg2 (107150868); phosphatidylinositol phospholipase C, epsilon: Plce1 (107154413); phosphatidylinositol phospholipase C, zeta: Plcz1 (107152761); phosphatidylinositol phospholipase C, eta: Plch1 (107143295), 107155445.
Step 4: D-myo-Inositol 1,4,5-trisphosphate => 1D-myo-Inositol 1,3,4,5-tetrakisphosphate. ATP + D-myo-Inositol 1,4,5-trisphosphate <=> ADP + 1D-myo-Inositol 1,3,4,5-tetrakisphosphate (R03433, EC 2.7.1.127). Catalysed by 1D-myo-inositol-triphosphate 3-kinase: Itpka (107138200), Itpkb (107140488), Itpkc (107151450).

## Inositol phosphate metabolism, Ins(1,3,4,5)P4 => Ins(1,3,4)P3 => myo-inositol (module M00131, complete in this genome)
Step 1: 1D-myo-Inositol 1,3,4,5-tetrakisphosphate => 1D-myo-Inositol 1,3,4-trisphosphate. 1D-myo-Inositol 1,3,4,5-tetrakisphosphate + H2O <=> 1D-myo-Inositol 1,3,4-trisphosphate + Orthophosphate (R03430, EC 3.1.3.56). Catalysed by inositol polyphosphate 5-phosphatase INPP5A: Inpp5a (107152934); inositol polyphosphate 5-phosphatase INPP5J/K: Inpp5k (107155210), Inpp5j (107158505).
Step 2: 1D-myo-Inositol 1,3,4-trisphosphate => D-myo-Inositol 3,4-bisphosphate. 1D-myo-Inositol 1,3,4-trisphosphate + H2O <=> D-myo-Inositol 3,4-bisphosphate + Orthophosphate (R03427, EC 3.1.3.57). Catalysed by inositol polyphosphate 1-phosphatase: Inpp1 (107138546).
Step 3: D-myo-Inositol 3,4-bisphosphate => 1D-myo-Inositol 3-phosphate. D-myo-Inositol 3,4-bisphosphate + H2O <=> 1D-myo-Inositol 3-phosphate + Orthophosphate (R04372, EC 3.1.3.66). Catalysed by inositol polyphosphate-4-phosphatase: Inpp4b (107141233), Inpp4a (107154115).
Step 4: 1D-myo-Inositol 3-phosphate => myo-Inositol. 1D-myo-Inositol 3-phosphate + H2O <=> myo-Inositol + Orthophosphate (R01187, EC 3.1.3.25). Catalysed by myo-inositol-1(or 4)-monophosphatase: Impa1 (107142472), Impa2 (107159447).

## Inositol phosphate metabolism, Ins(1,3,4)P3 => phytate (module M00132, complete in this genome)
Step 1: 1D-myo-Inositol 1,3,4-trisphosphate => 1D-myo-Inositol 1,3,4,6-tetrakisphosphate. ATP + 1D-myo-Inositol 1,3,4-trisphosphate <=> ADP + 1D-myo-Inositol 1,3,4,6-tetrakisphosphate (R03429, EC 2.7.1.159). Catalysed by inositol-1,3,4-trisphosphate 5/6-kinase / inositol-tetrakisphosphate 1-kinase: Itpk1 (107144651).
Step 2: 1D-myo-Inositol 1,3,4,6-tetrakisphosphate => 1D-myo-Inositol 1,3,4,5,6-pentakisphosphate. ATP + 1D-myo-Inositol 1,3,4,6-tetrakisphosphate <=> ADP + 1D-myo-Inositol 1,3,4,5,6-pentakisphosphate (R03478, EC 2.7.1.140). Catalysed by inositol-polyphosphate multikinase: Ipmk (107158210).
Step 3: 1D-myo-Inositol 1,3,4,5,6-pentakisphosphate => Phytic acid. Phytic acid + ADP <=> 1D-myo-Inositol 1,3,4,5,6-pentakisphosphate + ATP (R05202, EC 2.7.1.158). Catalysed by inositol-pentakisphosphate 2-kinase: Ippk (107159665).

## Further reactions
* 1-Phosphatidyl-D-myo-inositol => Inositol 1-phosphate. 1-Phosphatidyl-D-myo-inositol + H2O <=> Inositol 1-phosphate + 1,2-Diacyl-sn-glycerol (R03332, EC 3.1.4.11). Catalysed by phosphatidylinositol phospholipase C, gamma-1: Plcg1; phosphatidylinositol phospholipase C, delta: Plcd4, Plcd1, Plcd3; phosphatidylinositol phospholipase C, beta: Plcb3, Plcb2, Plcb1, 107145524; phosphatidylinositol phospholipase C, gamma-2: Plcg2; phosphatidylinositol phospholipase C, epsilon: Plce1; phosphatidylinositol phospholipase C, zeta: Plcz1; phosphatidylinositol phospholipase C, eta: Plch1, 107155445.
* Inositol 1-phosphate => myo-Inositol. Inositol 1-phosphate + H2O <=> myo-Inositol + Orthophosphate (R01185, EC 3.1.3.25). Catalysed by myo-inositol-1(or 4)-monophosphatase: Impa1, Impa2.
* 3-Oxopropanoate => Acetyl-CoA. 3-Oxopropanoate + CoA + NAD+ <=> Acetyl-CoA + CO2 + NADH + H+ (R00705, EC 1.2.1.18, 1.2.1.27). Catalysed by malonate-semialdehyde dehydrogenase (acetylating) / methylmalonate-semialdehyde dehydrogenase: Aldh6a1 (107149161).
* 3-Oxopropanoate => Acetyl-CoA. 3-Oxopropanoate + CoA + NADP+ <=> Acetyl-CoA + CO2 + NADPH + H+ (R00706, EC 1.2.1.18). Catalysed by malonate-semialdehyde dehydrogenase (acetylating) / methylmalonate-semialdehyde dehydrogenase: Aldh6a1.
* Glycerone phosphate => D-Glyceraldehyde 3-phosphate. D-Glyceraldehyde 3-phosphate <=> Glycerone phosphate (R01015, EC 5.3.1.1). Catalysed by triosephosphate isomerase (TIM): Tpi1 (107154939).
* myo-Inositol => D-Glucuronate. myo-Inositol + Oxygen <=> D-Glucuronate + H2O (R01184, EC 1.13.99.1). Catalysed by inositol oxygenase: Miox (107160261).
* myo-Inositol => 1-Phosphatidyl-D-myo-inositol. CDP-diacylglycerol + myo-Inositol <=> CMP + 1-Phosphatidyl-D-myo-inositol (R01802, EC 2.7.8.11). Catalysed by CDP-diacylglycerol--inositol 3-phosphatidyltransferase: 107135433, Cdipt (107146929).
* 1-Phosphatidyl-D-myo-inositol => 1-Phosphatidyl-1D-myo-inositol 3-phosphate. ATP + 1-Phosphatidyl-D-myo-inositol <=> ADP + 1-Phosphatidyl-1D-myo-inositol 3-phosphate (R03362, EC 2.7.1.137, 2.7.1.154). Catalysed by phosphatidylinositol 3-kinase: Pik3c3 (107139532); phosphatidylinositol-4-phosphate 3-kinase: Pik3c2a (107135675), Pik3c2b (107140714), Pik3c2g (107152704).
* 1-Phosphatidyl-1D-myo-inositol 3-phosphate => 1-Phosphatidyl-D-myo-inositol. 1-Phosphatidyl-1D-myo-inositol 3-phosphate + H2O <=> 1-Phosphatidyl-D-myo-inositol + Orthophosphate (R03363, EC 3.1.3.64, 3.1.3.67). Catalysed by myotubularin: Mtm1 (107152519); phosphatidylinositol-3,4,5-trisphosphate 3-phosphatase and dual-specificity protein phosphatase PTEN: Pten (107153335).
* Phosphatidylinositol-3,4,5-trisphosphate => 1-Phosphatidyl-D-myo-inositol 4,5-bisphosphate. Phosphatidylinositol-3,4,5-trisphosphate + H2O <=> 1-Phosphatidyl-D-myo-inositol 4,5-bisphosphate + Orthophosphate (R04513, EC 3.1.3.67). Catalysed by phosphatidylinositol-3,4,5-trisphosphate 3-phosphatase and dual-specificity protein phosphatase PTEN: Pten.
* 1-Phosphatidyl-D-myo-inositol 4,5-bisphosphate => 1-Phosphatidyl-1D-myo-inositol 4-phosphate. 1-Phosphatidyl-D-myo-inositol 4,5-bisphosphate + H2O <=> 1-Phosphatidyl-1D-myo-inositol 4-phosphate + Orthophosphate (R04404, EC 3.1.3.36). Catalysed by inositol polyphosphate 5-phosphatase INPP5B/F: 107141505, Ocrl (107152979); inositol polyphosphate 5-phosphatase INPP5E: Inpp5e (107159148); synaptojanin: Synj1 (107136436), Synj2 (107153137).
* 1-Phosphatidyl-1D-myo-inositol 4-phosphate => 1-Phosphatidyl-1D-myo-inositol 3,4-bisphosphate. ATP + 1-Phosphatidyl-1D-myo-inositol 4-phosphate <=> ADP + 1-Phosphatidyl-1D-myo-inositol 3,4-bisphosphate (R05795, EC 2.7.1.154). Catalysed by phosphatidylinositol-4-phosphate 3-kinase: Pik3c2a, Pik3c2b, Pik3c2g.
* 1-Phosphatidyl-1D-myo-inositol 3,4-bisphosphate => 1-Phosphatidyl-1D-myo-inositol 3-phosphate. 1-Phosphatidyl-1D-myo-inositol 3,4-bisphosphate + H2O <=> 1-Phosphatidyl-1D-myo-inositol 3-phosphate + Orthophosphate (R07299, EC 3.1.3.66). Catalysed by inositol polyphosphate-4-phosphatase: Inpp4b, Inpp4a.
* 1-Phosphatidyl-1D-myo-inositol 3-phosphate => 1-Phosphatidyl-1D-myo-inositol 3,5-bisphosphate. ATP + 1-Phosphatidyl-1D-myo-inositol 3-phosphate <=> ADP + 1-Phosphatidyl-1D-myo-inositol 3,5-bisphosphate (R05802, EC 2.7.1.150). Catalysed by 1-phosphatidylinositol-3-phosphate 5-kinase: Pikfyve (107138652).
* 1-Phosphatidyl-1D-myo-inositol 3,5-bisphosphate => 1-Phosphatidyl-1D-myo-inositol 5-phosphate. 1-Phosphatidyl-1D-myo-inositol 3,5-bisphosphate + H2O <=> 1-Phosphatidyl-1D-myo-inositol 5-phosphate + Orthophosphate (R10928, EC 3.1.3.95). Catalysed by myotubularin: Mtm1; myotubularin-related protein 1/2: Mtmr2 (107145919), Mtmr1 (107152518); myotubularin-related protein 3/4: Mtmr4 (107150401), 107154500, 107154576; myotubularin-related protein 6/7/8: Mtmr7 (107142620), Mtmr6 (107153198), Mtmr8 (107155700); myotubularin-related protein 14: Mtmr14 (107150056).
* 1-Phosphatidyl-1D-myo-inositol 5-phosphate => 1-Phosphatidyl-D-myo-inositol 4,5-bisphosphate. ATP + 1-Phosphatidyl-1D-myo-inositol 5-phosphate <=> ADP + 1-Phosphatidyl-D-myo-inositol 4,5-bisphosphate (R05803, EC 2.7.1.149). Catalysed by 1-phosphatidylinositol-5-phosphate 4-kinase: Pip4k2c (107140125), Pip4k2a (107150305), Pip4k2b (107160008).
* 1-Phosphatidyl-D-myo-inositol 4,5-bisphosphate => Phosphatidylinositol-3,4,5-trisphosphate. ATP + 1-Phosphatidyl-D-myo-inositol 4,5-bisphosphate <=> ADP + Phosphatidylinositol-3,4,5-trisphosphate (R04545, EC 2.7.1.153). Catalysed by phosphatidylinositol-4,5-bisphosphate 3-kinase catalytic subunit alpha/beta/delta: Pik3cb (107143149), Pik3ca (107149519), Pik3cd (107155522); phosphatidylinositol-4,5-bisphosphate 3-kinase catalytic subunit gamma: Pik3cg (107144548).
* Phosphatidylinositol-3,4,5-trisphosphate => 1-Phosphatidyl-1D-myo-inositol 3,4-bisphosphate. Phosphatidylinositol-3,4,5-trisphosphate + H2O <=> 1-Phosphatidyl-1D-myo-inositol 3,4-bisphosphate + Orthophosphate (R09827, EC 3.1.3.36, 3.1.3.86). Catalysed by inositol polyphosphate 5-phosphatase INPP5B/F: 107141505, Ocrl; phosphatidylinositol-3,4,5-trisphosphate 5-phosphatase 1: Inpp5d (107138807); phosphatidylinositol-3,4,5-trisphosphate 5-phosphatase 2: Inppl1 (107135553); inositol polyphosphate 5-phosphatase INPP5E: Inpp5e; synaptojanin: Synj1, Synj2.
* 1-Phosphatidyl-1D-myo-inositol 3,5-bisphosphate => 1-Phosphatidyl-1D-myo-inositol 3-phosphate. 1-Phosphatidyl-1D-myo-inositol 3,5-bisphosphate + H2O <=> 1-Phosphatidyl-1D-myo-inositol 3-phosphate + Orthophosphate (R12124, EC 3.1.3.-). Catalysed by phosphatidylinositol 3,5-bisphosphate 5-phosphatase: Fig4 (107154459).
* 1-Phosphatidyl-1D-myo-inositol 4-phosphate => 1-Phosphatidyl-D-myo-inositol. 1-Phosphatidyl-1D-myo-inositol 4-phosphate + H2O <=> 1-Phosphatidyl-D-myo-inositol + Orthophosphate (R11680, EC 3.1.3.-). Catalysed by phosphatidylinositol 4-phosphatase: Sacm1l (107145428); phosphatidylinositol 4-phosphatase: Inpp5f (107152899).
* D-myo-Inositol 1,4,5-trisphosphate => 1D-myo-Inositol 1,4-bisphosphate. D-myo-Inositol 1,4,5-trisphosphate + H2O <=> 1D-myo-Inositol 1,4-bisphosphate + Orthophosphate (R03394, EC 3.1.3.56). Catalysed by inositol polyphosphate 5-phosphatase INPP5A: Inpp5a; inositol polyphosphate 5-phosphatase INPP5J/K: Inpp5k, Inpp5j.
* 1D-myo-Inositol 1,4-bisphosphate => myo-Inositol 4-phosphate. 1D-myo-Inositol 1,4-bisphosphate + H2O <=> myo-Inositol 4-phosphate + Orthophosphate (R03393, EC 3.1.3.57). Catalysed by inositol polyphosphate 1-phosphatase: Inpp1.
* myo-Inositol 4-phosphate => myo-Inositol. myo-Inositol 4-phosphate + H2O <=> myo-Inositol + Orthophosphate (R01186, EC 3.1.3.25). Catalysed by myo-inositol-1(or 4)-monophosphatase: Impa1, Impa2.
* D-myo-Inositol 1,4,5-trisphosphate => 1D-myo-Inositol 1,4,5,6-tetrakisphosphate. ATP + D-myo-Inositol 1,4,5-trisphosphate <=> ADP + 1D-myo-Inositol 1,4,5,6-tetrakisphosphate (R05800, EC 2.7.1.151). Catalysed by inositol-polyphosphate multikinase: Ipmk.
* 1D-myo-Inositol 1,4,5,6-tetrakisphosphate => 1D-myo-Inositol 1,3,4,5,6-pentakisphosphate. ATP + 1D-myo-Inositol 1,4,5,6-tetrakisphosphate <=> ADP + 1D-myo-Inositol 1,3,4,5,6-pentakisphosphate (R05801, EC 2.7.1.151). Catalysed by inositol-polyphosphate multikinase: Ipmk.
* 1D-myo-Inositol 1,3,4,5-tetrakisphosphate => D-myo-Inositol 1,4,5-trisphosphate. 1D-myo-Inositol 1,3,4,5-tetrakisphosphate + H2O <=> D-myo-Inositol 1,4,5-trisphosphate + Orthophosphate (R03434, EC 3.1.3.62). Catalysed by multiple inositol-polyphosphate phosphatase / 2,3-bisphosphoglycerate 3-phosphatase: Minpp1 (107153342).
* 1D-myo-Inositol 1,3,4-trisphosphate => 1D-myo-Inositol 1,3,4,5-tetrakisphosphate. ATP + 1D-myo-Inositol 1,3,4-trisphosphate <=> ADP + 1D-myo-Inositol 1,3,4,5-tetrakisphosphate (R03428, EC 2.7.1.159). Catalysed by inositol-1,3,4-trisphosphate 5/6-kinase / inositol-tetrakisphosphate 1-kinase: Itpk1.
* Phytic acid => 1-Diphosinositol pentakisphosphate. ATP + Phytic acid <=> ADP + 1-Diphosinositol pentakisphosphate (R05799, EC 2.7.4.24). Catalysed by inositol-hexakisphosphate/diphosphoinositol-pentakisphosphate 1-kinase: Ppip5k1 (107138160), Ppip5k2 (107140819).
* 1-Diphosinositol pentakisphosphate => 1D-myo-Inositol 1,5-bis(diphosphate) 2,3,4,6-tetrakisphosphate. ATP + 1-Diphosinositol pentakisphosphate <=> ADP + 1D-myo-Inositol 1,5-bis(diphosphate) 2,3,4,6-tetrakisphosphate (R10548, EC 2.7.4.21). Catalysed by inositol-hexakisphosphate 5-kinase: Ip6k1 (107143477), Ip6k2 (107143510), Ip6k3 (107143810).
* Phytic acid => 5-PP-InsP5. ATP + Phytic acid <=> ADP + 5-PP-InsP5 (R09087, EC 2.7.4.21). Catalysed by inositol-hexakisphosphate 5-kinase: Ip6k1, Ip6k2, Ip6k3.
* 5-PP-InsP5 => 1D-myo-Inositol 1,5-bis(diphosphate) 2,3,4,6-tetrakisphosphate. ATP + 5-PP-InsP5 <=> ADP + 1D-myo-Inositol 1,5-bis(diphosphate) 2,3,4,6-tetrakisphosphate (R08964, EC 2.7.4.24). Catalysed by inositol-hexakisphosphate/diphosphoinositol-pentakisphosphate 1-kinase: Ppip5k1, Ppip5k2.
* D-myo-Inositol 1,3-bisphosphate => Inositol 1-phosphate. D-myo-Inositol 1,3-bisphosphate + H2O <=> Inositol 1-phosphate + Orthophosphate (R03330, EC 3.1.3.64). Catalysed by myotubularin: Mtm1.
* 1D-myo-Inositol 3,4,5,6-tetrakisphosphate <=> 1D-myo-Inositol 1,3,4,5,6-pentakisphosphate. ATP + 1D-myo-Inositol 3,4,5,6-tetrakisphosphate <=> ADP + 1D-myo-Inositol 1,3,4,5,6-pentakisphosphate (R03479, EC 2.7.1.134). Catalysed by inositol-1,3,4-trisphosphate 5/6-kinase / inositol-tetrakisphosphate 1-kinase: Itpk1.
* D-Glucose 6-phosphate <=> 1D-myo-Inositol 3-phosphate (R07324, EC 5.5.1.4). Catalysed by myo-inositol-1-phosphate synthase: Isyna1 (107145353).

## Modules complete in this genome
* Inositol phosphate metabolism, PI=> PIP2 => Ins(1,4,5)P3 => Ins(1,3,4,5)P4 (M00130)
* Inositol phosphate metabolism, Ins(1,3,4,5)P4 => Ins(1,3,4)P3 => myo-inositol (M00131)
* Inositol phosphate metabolism, Ins(1,3,4)P3 => phytate (M00132)
